A KEGG organism pathway
Organism: Methyloceanibacter caenitepidi (Prokaryotes > Bacteria > Alphaproteobacteria > Methyloceanibacter)
Derived from the reference map by orthology, which does not show that the pathway is active here.
Only part of this genome's gene assignments is listed here.

Reaction sequence 1:
1. GTP => Formamidopyrimidine nucleoside triphosphate. GTP + H2O <=> Formamidopyrimidine nucleoside triphosphate (R00428, EC 3.5.4.16). Catalysed by GTP cyclohydrolase IA: GL4_2377.
2. Formamidopyrimidine nucleoside triphosphate => 2,5-Diaminopyrimidine nucleoside triphosphate. Formamidopyrimidine nucleoside triphosphate + H2O <=> 2,5-Diaminopyrimidine nucleoside triphosphate + Formate (R05046, EC 3.5.4.16). Catalysed by GTP cyclohydrolase IA: GL4_2377.
3. 2,5-Diaminopyrimidine nucleoside triphosphate <=> 2,5-Diamino-6-(5'-triphosphoryl-3',4'-trihydroxy-2'-oxopentyl)-amino-4-oxopyrimidine (R05048, EC 3.5.4.16). Catalysed by GTP cyclohydrolase IA: GL4_2377.
4. 2,5-Diamino-6-(5'-triphosphoryl-3',4'-trihydroxy-2'-oxopentyl)-amino-4-oxopyrimidine => 7,8-Dihydroneopterin 3'-triphosphate. 7,8-Dihydroneopterin 3'-triphosphate + H2O <=> 2,5-Diamino-6-(5'-triphosphoryl-3',4'-trihydroxy-2'-oxopentyl)-amino-4-oxopyrimidine (R04639, EC 3.5.4.16). Catalysed by GTP cyclohydrolase IA: GL4_2377.
5. 7,8-Dihydroneopterin 3'-triphosphate => 6-Carboxy-5,6,7,8-tetrahydropterin. 7,8-Dihydroneopterin 3'-triphosphate + H2O <=> 6-Carboxy-5,6,7,8-tetrahydropterin + Acetaldehyde + Triphosphate (R09959, EC 4.1.2.50). Catalysed by 6-pyruvoyltetrahydropterin/6-carboxytetrahydropterin synthase: GL4_2124.
6. 6-Carboxy-5,6,7,8-tetrahydropterin => 7-Carboxy-7-carbaguanine. 6-Carboxy-5,6,7,8-tetrahydropterin <=> 7-Carboxy-7-carbaguanine + Ammonia (R10002, EC 4.3.99.3). Catalysed by 7-carboxy-7-deazaguanine synthase: GL4_2125.
7. 7-Carboxy-7-carbaguanine => 7-Cyano-7-carbaguanine. 2 ATP + Ammonia + 7-Carboxy-7-carbaguanine <=> 2 AMP + 2 Diphosphate + 7-Cyano-7-carbaguanine (R09978, EC 6.3.4.20). Catalysed by 7-cyano-7-deazaguanine synthase: GL4_2129.
8. 7-Cyano-7-carbaguanine => 7-Aminomethyl-7-carbaguanine. 7-Aminomethyl-7-carbaguanine + 2 NADP+ <=> 7-Cyano-7-carbaguanine + 2 NADPH + 2 H+ (R07605, EC 1.7.1.13). Catalysed by 7-cyano-7-deazaguanine reductase: GL4_2123.

Reaction sequence 2 (genes listed for only part of it):
1. GTP => Formamidopyrimidine nucleoside triphosphate. Reaction R00428 (GL4_2377), as in step 1 of reaction sequence 1.
2. Formamidopyrimidine nucleoside triphosphate => 2,5-Diaminopyrimidine nucleoside triphosphate. Reaction R05046 (GL4_2377), as in step 2 of reaction sequence 1.
3. 2,5-Diaminopyrimidine nucleoside triphosphate => 2,5-Diamino-6-(5'-triphosphoryl-3',4'-trihydroxy-2'-oxopentyl)-amino-4-oxopyrimidine. Reaction R05048 (GL4_2377), as in step 3 of reaction sequence 1.
4. 2,5-Diamino-6-(5'-triphosphoryl-3',4'-trihydroxy-2'-oxopentyl)-amino-4-oxopyrimidine => 7,8-Dihydroneopterin 3'-triphosphate. Reaction R04639 (GL4_2377), as in step 4 of reaction sequence 1.
5. 7,8-Dihydroneopterin 3'-triphosphate => Dihydroneopterin phosphate. Reaction R04638.
6. Dihydroneopterin phosphate => 7,8-Dihydroneopterin. Reaction R04621.
7. 7,8-Dihydroneopterin => 6-(Hydroxymethyl)-7,8-dihydropterin. 7,8-Dihydroneopterin <=> Glycolaldehyde + 6-(Hydroxymethyl)-7,8-dihydropterin (R03504, EC 4.1.2.25). Catalysed by 7,8-dihydroneopterin aldolase/epimerase/oxygenase: GL4_1773.
8. 6-(Hydroxymethyl)-7,8-dihydropterin => 6-Hydroxymethyl-7,8-dihydropterin diphosphate. ATP + 6-(Hydroxymethyl)-7,8-dihydropterin <=> AMP + 6-Hydroxymethyl-7,8-dihydropterin diphosphate (R03503, EC 2.7.6.3). Catalysed by 2-amino-4-hydroxy-6-hydroxymethyldihydropteridine diphosphokinase: GL4_1946.
9. From the product of step 7: 6-(Hydroxymethyl)-7,8-dihydropterin => Dihydropteroate. 6-(Hydroxymethyl)-7,8-dihydropterin + 4-Aminobenzoate <=> Dihydropteroate + H2O (R03066, EC 2.5.1.15). Catalysed by dihydropteroate synthase: GL4_2996.
10. From the product of step 8: 6-Hydroxymethyl-7,8-dihydropterin diphosphate => Dihydropteroate. 6-Hydroxymethyl-7,8-dihydropterin diphosphate + 4-Aminobenzoate <=> Diphosphate + Dihydropteroate (R03067, EC 2.5.1.15). Catalysed by dihydropteroate synthase: GL4_2996.
11. Dihydropteroate => Dihydrofolate. ATP + Dihydropteroate + L-Glutamate <=> ADP + Orthophosphate + Dihydrofolate (R02237, EC 6.3.2.12, 6.3.2.17). Catalysed by dihydrofolate synthase / folylpolyglutamate synthase: GL4_0563.
12. Dihydrofolate <=> Tetrahydrofolate. Tetrahydrofolate + NAD+ <=> Dihydrofolate + NADH + H+ (R00936, EC 1.5.1.3). Catalysed by dihydrofolate reductase: GL4_1604. Alternatively: Tetrahydrofolate + NADP+ <=> Dihydrofolate + NADPH + H+ (R00939, EC 1.5.1.3). Catalysed by dihydrofolate reductase: GL4_1604.

Reaction sequence 3 (genes listed for only part of it):
1. GTP => (8S)-3',8-Cyclo-7,8-dihydroguanosine 5'-triphosphate. GTP + S-Adenosyl-L-methionine + Reduced acceptor <=> (8S)-3',8-Cyclo-7,8-dihydroguanosine 5'-triphosphate + 5'-Deoxyadenosine + L-Methionine + Acceptor (R09394, EC 4.1.99.22). Catalysed by GTP 3',8-cyclase: GL4_0824.
2. (8S)-3',8-Cyclo-7,8-dihydroguanosine 5'-triphosphate => Precursor Z. (8S)-3',8-Cyclo-7,8-dihydroguanosine 5'-triphosphate + H2O <=> Precursor Z + Diphosphate (R11372, EC 4.6.1.17). Catalysed by cyclic pyranopterin monophosphate synthase: GL4_2108.
3. Precursor Z => Molybdopterin. Precursor Z + 2 Thiocarboxy-[sulfur-carrier protein] <=> Molybdopterin + 2 Sulfur-carrier protein (R09395, EC 2.8.1.12). Catalysed by molybdopterin synthase catalytic subunit: GL4_2682.
4. Molybdopterin => Adenylated molybdopterin. ATP + Molybdopterin <=> Diphosphate + Adenylated molybdopterin (R09726, EC 2.7.7.75). Catalysed by molybdopterin adenylyltransferase: GL4_1029.
5. Adenylated molybdopterin => Molybdoenzyme molybdenum cofactor. Reaction R09735.

Further reactions:
GTP => 2,5-Diamino-6-(5-phospho-D-ribosylamino)pyrimidin-4(3H)-one. GTP + 4 H2O <=> Formate + 2,5-Diamino-6-(5-phospho-D-ribosylamino)pyrimidin-4(3H)-one + 2 Orthophosphate (R00425, EC 3.5.4.25). Catalysed by 3,4-dihydroxy 2-butanone 4-phosphate synthase / GTP cyclohydrolase II: GL4_2652.
7,8-Dihydroneopterin 3'-triphosphate => 6-Pyruvoyltetrahydropterin. 7,8-Dihydroneopterin 3'-triphosphate <=> 6-Pyruvoyltetrahydropterin + Triphosphate (R04286, EC 4.2.3.12). Catalysed by 6-pyruvoyltetrahydropterin/6-carboxytetrahydropterin synthase: GL4_2124.
7,8-Dihydroneopterin => 7,8-Dihydroxanthopterin. 7,8-Dihydroneopterin + Oxygen <=> 7,8-Dihydroxanthopterin + Formate + Glycolaldehyde (R11037, EC 1.13.11.81). Catalysed by 7,8-dihydroneopterin aldolase/epimerase/oxygenase: GL4_1773.
7,8-Dihydroneopterin <=> 7,8-Dihydromonapterin (R11073, EC 5.1.99.8). Catalysed by 7,8-dihydroneopterin aldolase/epimerase/oxygenase: GL4_1773.
Dihydrofolate <=> Folate. Dihydrofolate + NAD+ <=> Folate + NADH + H+ (R02235, EC 1.5.1.3). Catalysed by dihydrofolate reductase: GL4_1604.
Folate => Tetrahydrofolate. Tetrahydrofolate + 2 NAD+ <=> Folate + 2 NADH + 2 H+ (R00937, EC 1.5.1.3). Catalysed by dihydrofolate reductase: GL4_1604.
Tetrahydrofolate <=> THF-L-glutamate. ATP + Tetrahydrofolate + L-Glutamate <=> ADP + Orthophosphate + THF-L-glutamate (R00942, EC 6.3.2.17). Catalysed by dihydrofolate synthase / folylpolyglutamate synthase: GL4_0563.
Folate => Tetrahydrofolate. Tetrahydrofolate + 2 NADP+ <=> Folate + 2 NADPH + 2 H+ (R00940, EC 1.5.1.3). Catalysed by dihydrofolate reductase: GL4_1604.
Dihydrofolate <=> Folate. Dihydrofolate + NADP+ <=> Folate + NADPH + H+ (R02236, EC 1.5.1.3). Catalysed by dihydrofolate reductase: GL4_1604.
4a-Hydroxytetrahydrobiopterin => Dihydrobiopterin. 4a-Hydroxytetrahydrobiopterin <=> Dihydrobiopterin + H2O (R04734, EC 4.2.1.96). Catalysed by 4a-hydroxytetrahydrobiopterin dehydratase: GL4_1791.
7,8-Dihydrobiopterin => Tetrahydrobiopterin. Tetrahydrobiopterin + NADP+ <=> 7,8-Dihydrobiopterin + NADPH + H+ (R11765, EC 1.5.1.3). Catalysed by dihydrofolate reductase: GL4_1604.
Molybdoenzyme molybdenum cofactor => Guanylyl molybdenum cofactor. Molybdoenzyme molybdenum cofactor + GTP <=> Guanylyl molybdenum cofactor + Diphosphate (R11581, EC 2.7.7.77). Catalysed by molybdenum cofactor guanylyltransferase: GL4_3219.
Molybdoenzyme molybdenum cofactor => Cytidylyl molybdenum cofactor. Molybdoenzyme molybdenum cofactor + CTP <=> Cytidylyl molybdenum cofactor + Diphosphate (R11582, EC 2.7.7.76). Catalysed by molybdenum cofactor cytidylyltransferase: GL4_1160.
Chorismate => 4-Amino-4-deoxychorismate. Chorismate + L-Glutamine <=> 4-Amino-4-deoxychorismate + L-Glutamate (R01716, EC 2.6.1.85). Catalysed by para-aminobenzoate synthetase / 4-amino-4-deoxychorismate lyase: GL4_1796.
4-Amino-4-deoxychorismate => 4-Aminobenzoate. 4-Amino-4-deoxychorismate <=> 4-Aminobenzoate + Pyruvate (R05553, EC 4.1.3.38). Catalysed by para-aminobenzoate synthetase / 4-amino-4-deoxychorismate lyase: GL4_1796.
7,8-Dihydromethanopterin => 5,6,7,8-Tetrahydromethanopterin. 5,6,7,8-Tetrahydromethanopterin + NADP+ <=> 7,8-Dihydromethanopterin + H+ + NADPH (R03388, EC 1.5.1.47). Catalysed by dihydromethanopterin reductase: GL4_1886.
5,6,7,8-Tetrahydromethanopterin => Tetrahydrosarcinapterin. ATP + 5,6,7,8-Tetrahydromethanopterin + L-Glutamate <=> ADP + Orthophosphate + Tetrahydrosarcinapterin (R09594, EC 6.3.2.33). Catalysed by tetrahydromethanopterin:alpha-L-glutamate ligase: GL4_1785.
5-Phospho-alpha-D-ribose 1-diphosphate + 4-Hydroxybenzoate => 4-(beta-D-Ribofuranosyl)phenol 5'-phosphate. 5-Phospho-alpha-D-ribose 1-diphosphate + 4-Hydroxybenzoate <=> 4-(beta-D-Ribofuranosyl)phenol 5'-phosphate + CO2 + Diphosphate (R11102, EC 2.4.2.54). Catalysed by beta-ribofuranosylaminobenzene 5'-phosphate synthase: GL4_1789.
THF-polyglutamate <=> THF-polyglutamate. ATP + THF-polyglutamate(n) + L-Glutamate <=> ADP + Orthophosphate + THF-polyglutamate(n+1) (R04241, EC 6.3.2.17). Catalysed by dihydrofolate synthase / folylpolyglutamate synthase: GL4_0563.

Name of this pathway: Folate biosynthesis - Methyloceanibacter caenitepidi
KEGG pathway mcg00790
Class: Metabolism > Metabolism of cofactors and vitamins

Modules complete in this genome:
PreQ1 biosynthesis, GTP => 7-Aminomethyl-7-deazaguanine (M00988)
